N-acetylneuraminate degradation in Streptomyces qinzhouensis

Class: Amino-sugar metabolism. Proteins placed by automatic annotation (unreviewed entries).

Sub-pathway: D-fructose 6-phosphate from N-acetylneuraminate
Step 5 of 5: glucosamine-6-phosphate deaminase (EC 3.5.99.6). Genes: nagB (FQU76_01765, A0A5B8JDC8)
  alpha-D-glucosamine 6-phosphate + H2O = beta-D-fructose 6-phosphate + NH4(+) [RHEA:12172]
